One subsystem of AGORA2 Bacteroides oleiciplenus YIT 12058, a genome-scale metabolic model of Bacteroides oleiciplenus YIT 12058, version 2.01: 7 reactions and 7 genes.

- L-Aspartate 4-semialdehyde + Pyruvate <-> 4-hydroxy-tetrahydrodipicolinate + Water + proton in the cytosol. 4-hydroxy-tetrahydrodipicolinate synthase, encoded by 742727.4.205.peg.
- 4-hydroxy-tetrahydrodipicolinate + proton + Nicotinamide adenine dinucleotide - reduced <-> Water + Nicotinamide adenine dinucleotide + 2,3,4,5-Tetrahydrodipicolinate in the cytosol. 4-hydroxy-tetrahydrodipicolinate reductase, encoded by 742727.4.2249.peg.
- N2-Acetyl-L-aminoadipyl-delta-phosphate + Nicotinamide adenine dinucleotide phosphate - reduced -> N2-Acetyl-L-aminoadipate semialdehyde + Nicotinamide adenine dinucleotide phosphate + hydrogenphosphate in the cytosol. Lysine biosynthesis AAA pathway 2/AcetylCoA to Lysine, encoded by g.27474.CDS.2747. MetaNetX MNXR22677.
- Water + N6-Acetyl-LL-2,6-diaminoheptanedioate <-> LL-2,6-Diaminoheptanedioate + Acetate in the cytosol. N-acetyl-L,L-diaminopimelate deacetylase (EC 3.5.1.47), encoded by 742727.4.111_17.peg. MetaNetX MNXR6536.
- LL-2,6-Diaminoheptanedioate <-> meso-2,6-Diaminoheptanedioate in the cytosol. diaminopimelate epimerase (EC 5.1.1.7), encoded by 742727.4.3359.peg. MetaNetX MNXR1432.
- L-2-Amino-6-oxopimelate -> Water + proton + 2,3,4,5-Tetrahydrodipicolinate in the cytosol. L-2-Amino-6-oxopimelate conversion to 2,3,4,5-Tetrahydrodipicolinate (spontaneous), encoded by 742727.4.110_12.peg. MetaNetX MNXR15641.
- L-lysine <-> (3S)-3,6-Diaminohexanoate in the cytosol. Lysine 2,3-aminomutase (EC 5.4.3.2), encoded by g.27474.CDS.1793. MetaNetX MNXR3345.

Subsystem: Lysine metabolism